Organism: Mycolicibacterium phlei DSM 43239 = CCUG 21000. Proteins placed by automatic annotation (unreviewed entries).

Sub-pathway: phenylpyruvate from prephenate
Step 1 of 1: prephenate dehydratase (EC 4.2.1.51). Genes: pheA (MPHL21000_08690, A0A5N5V639)
  prephenate + H(+) = 3-phenylpyruvate + CO2 + H2O [RHEA:21648]

Pathway: L-phenylalanine biosynthesis (amino-acid biosynthesis) in Mycolicibacterium phlei DSM 43239 = CCUG 21000.
